Organism: Malus domestica
Source: MapMan bin assignment (PLAZA 5.0)

Genes assigned to this bin (4):
MD17G1070600 MD09G1206000 MD09G1080100 MD02G1315900

MapMan bin: Protein translocation > chloroplast > inner envelope TIC translocation system > AAA-ATPase motor complex > FtsH12-FtsHi subcomplex > component FtsHi
Identifier: 23.1.3.4.1.2
Parent bin: Protein translocation > chloroplast > inner envelope TIC translocation system > AAA-ATPase motor complex > FtsH12-FtsHi subcomplex
